A KEGG organism pathway
Organism: Auxenochlorella protothecoides (Eukaryotes > Plants > Green algae > Trebouxiophyceae)
Projected from a reference pathway through KEGG orthologs, so not all of it need apply to this organism.

## Reaction sequence 1
1) Phosphoenolpyruvate + D-Erythrose 4-phosphate => 2-Dehydro-3-deoxy-D-arabino-heptonate 7-phosphate. Phosphoenolpyruvate + D-Erythrose 4-phosphate + H2O <=> 2-Dehydro-3-deoxy-D-arabino-heptonate 7-phosphate + Orthophosphate (R01826, EC 2.5.1.54). Catalysed by 3-deoxy-7-phosphoheptulonate synthase: F751_3477.
2) 2-Dehydro-3-deoxy-D-arabino-heptonate 7-phosphate => 3-Dehydroquinate. 2-Dehydro-3-deoxy-D-arabino-heptonate 7-phosphate <=> 3-Dehydroquinate + Orthophosphate (R03083, EC 4.2.3.4). Catalysed by 3-dehydroquinate synthase: F751_5849.
3) 3-Dehydroquinate <=> 3-Dehydroshikimate. 3-Dehydroquinate <=> 3-Dehydroshikimate + H2O (R03084, EC 4.2.1.10). Catalysed by 3-dehydroquinate dehydratase / shikimate dehydrogenase: F751_1782.
4) 3-Dehydroshikimate <=> Shikimate. Shikimate + NADP+ <=> 3-Dehydroshikimate + NADPH + H+ (R02413, EC 1.1.1.25). Catalysed by 3-dehydroquinate dehydratase / shikimate dehydrogenase: F751_1782.
5) Shikimate => Shikimate 3-phosphate. ATP + Shikimate <=> ADP + Shikimate 3-phosphate (R02412, EC 2.7.1.71). Catalysed by shikimate kinase: F751_0097.
6) Shikimate 3-phosphate <=> 5-O-(1-Carboxyvinyl)-3-phosphoshikimate. Phosphoenolpyruvate + Shikimate 3-phosphate <=> Orthophosphate + 5-O-(1-Carboxyvinyl)-3-phosphoshikimate (R03460, EC 2.5.1.19). Catalysed by 3-phosphoshikimate 1-carboxyvinyltransferase: F751_5083.
7) 5-O-(1-Carboxyvinyl)-3-phosphoshikimate => Chorismate. 5-O-(1-Carboxyvinyl)-3-phosphoshikimate <=> Chorismate + Orthophosphate (R01714, EC 4.2.3.5). Catalysed by chorismate synthase: F751_5302.

## Reaction sequence 2
1) Chorismate <=> Prephenate (R01715, EC 5.4.99.5). Catalysed by chorismate mutase: F751_0600.
2) Prephenate => L-Arogenate. Oxaloacetate + L-Arogenate <=> L-Aspartate + Prephenate (R01731, EC 2.6.1.78). Catalysed by bifunctional aspartate aminotransferase and glutamate/aspartate-prephenate aminotransferase: F751_2191. Alternatively: L-Arogenate + 2-Oxoglutarate <=> Prephenate + L-Glutamate (R07276, EC 2.6.1.79). Catalysed by bifunctional aspartate aminotransferase and glutamate/aspartate-prephenate aminotransferase: F751_2191.
3) L-Arogenate => L-Phenylalanine. L-Arogenate <=> L-Phenylalanine + H2O + CO2 (R00691, EC 4.2.1.51, 4.2.1.91). Catalysed by arogenate/prephenate dehydratase: F751_4323.

## Reaction sequence 3 (genes listed for only part of it)
1) Chorismate => Anthranilate. Chorismate + Ammonia <=> Anthranilate + Pyruvate + H2O (R00985, EC 4.1.3.27). Catalysed by anthranilate synthase component I: F751_2015; anthranilate synthase component II: F751_5209. Alternatively: Chorismate + L-Glutamine <=> Anthranilate + Pyruvate + L-Glutamate (R00986, EC 4.1.3.27). Catalysed by anthranilate synthase component I: F751_2015; anthranilate synthase component II: F751_5209.
2) Anthranilate <=> N-(5-Phospho-D-ribosyl)anthranilate. N-(5-Phospho-D-ribosyl)anthranilate + Diphosphate <=> Anthranilate + 5-Phospho-alpha-D-ribose 1-diphosphate (R01073, EC 2.4.2.18). Catalysed by anthranilate phosphoribosyltransferase: F751_5887.
3) N-(5-Phospho-D-ribosyl)anthranilate <=> 1-(2-Carboxyphenylamino)-1-deoxy-D-ribulose 5-phosphate. Reaction R03509. No gene is listed for this step.
4) 1-(2-Carboxyphenylamino)-1-deoxy-D-ribulose 5-phosphate <=> Indoleglycerol phosphate. 1-(2-Carboxyphenylamino)-1-deoxy-D-ribulose 5-phosphate <=> Indoleglycerol phosphate + CO2 + H2O (R03508, EC 4.1.1.48). Catalysed by indole-3-glycerol phosphate synthase: F751_1192.
5) Indoleglycerol phosphate <=> L-Tryptophan. L-Serine + Indoleglycerol phosphate <=> L-Tryptophan + D-Glyceraldehyde 3-phosphate + H2O (R02722, EC 4.2.1.20). Catalysed by tryptophan synthase alpha chain: F751_1638; tryptophan synthase beta chain: F751_3692.

## Reaction sequence 4
1) Chorismate <=> Prephenate. Reaction R01715 (F751_0600), as in step 1 of reaction sequence 2.
2) Prephenate => Phenylpyruvate. Prephenate <=> Phenylpyruvate + H2O + CO2 (R01373, EC 4.2.1.51, 4.2.1.91). Catalysed by arogenate/prephenate dehydratase: F751_4323.
3) Phenylpyruvate <=> L-Phenylalanine. L-Phenylalanine + 2-Oxoglutarate <=> Phenylpyruvate + L-Glutamate (R00694, EC 2.6.1.1, 2.6.1.9). Catalysed by aspartate aminotransferase, chloroplastic: F751_4882; histidinol-phosphate aminotransferase: F751_5293; aspartate aminotransferase, cytoplasmic: F751_0301; bifunctional aspartate aminotransferase and glutamate/aspartate-prephenate aminotransferase: F751_2191.

## Further reactions
3-(4-Hydroxyphenyl)pyruvate <=> L-Tyrosine. L-Tyrosine + 2-Oxoglutarate <=> 3-(4-Hydroxyphenyl)pyruvate + L-Glutamate (R00734, EC 2.6.1.1, 2.6.1.9). Catalysed by aspartate aminotransferase, chloroplastic: F751_4882; histidinol-phosphate aminotransferase: F751_5293; aspartate aminotransferase, cytoplasmic: F751_0301; bifunctional aspartate aminotransferase and glutamate/aspartate-prephenate aminotransferase: F751_2191.
L-Arogenate => L-Tyrosine. L-Arogenate + NADP+ <=> L-Tyrosine + CO2 + NADPH + H+ (R00733, EC 1.3.1.78). Catalysed by arogenate dehydrogenase (NADP+), plant: F751_6083.
Indoleglycerol phosphate <=> Indole. Indoleglycerol phosphate <=> Indole + D-Glyceraldehyde 3-phosphate (R02340, EC 4.2.1.20). Catalysed by tryptophan synthase alpha chain: F751_1638; tryptophan synthase beta chain: F751_3692.
Indole => L-Tryptophan. L-Serine + Indole <=> L-Tryptophan + H2O (R00674, EC 4.2.1.20). Catalysed by tryptophan synthase alpha chain: F751_1638; tryptophan synthase beta chain: F751_3692.

## Compounds on the reference map, across all species
Phosphoenolpyruvate; L-Tryptophan; L-Phenylalanine; L-Tyrosine; Anthranilate; 5-Phospho-alpha-D-ribose 1-diphosphate; Phenylpyruvate; 3,4-Dihydroxybenzoate; Chorismate; Prephenate; D-Erythrose 4-phosphate; Quinate; D-Fructose 1,6-bisphosphate; L-Aspartate 4-semialdehyde; Indole; Shikimate; 3-Hydroxybenzoate; L-Arogenate; 3-Dehydroquinate; D-Fructose 1-phosphate; 3-(4-Hydroxyphenyl)pyruvate; 5-O-(1-Carboxyvinyl)-3-phosphoshikimate; 1-(2-Carboxyphenylamino)-1-deoxy-D-ribulose 5-phosphate; 3-Dehydroshikimate; Shikimate 3-phosphate; Indoleglycerol phosphate; N-(5-Phospho-D-ribosyl)anthranilate; 2-Dehydro-3-deoxy-D-arabino-heptonate 7-phosphate; 6-Deoxy-5-ketofructose 1-phosphate; 2-Amino-3,7-dideoxy-D-threo-hept-6-ulosonic acid; L-Homophenylalanine; 2-Oxo-4-phenylbutyric acid; 2-Benzylmalic acid; 3-Benzylmalic acid; (4R,5R)-4,5-Dihydroxycyclohexa-1(6),2-diene-1-carboxylate

The pathway described above: Phenylalanine, tyrosine and tryptophan biosynthesis - Auxenochlorella protothecoides
KEGG pathway apro00400
Class: Metabolism > Amino acid metabolism

## Modules complete in this genome
Shikimate pathway, phosphoenolpyruvate + erythrose-4P => chorismate (M00022)
Tyrosine biosynthesis, chorismate => arogenate => tyrosine (M00040)
Phenylalanine biosynthesis, chorismate => arogenate => phenylalanine (M00910)

## Related pathways
Glycolysis / Gluconeogenesis; Pentose phosphate pathway; Ubiquinone and other terpenoid-quinone biosynthesis; Tyrosine metabolism; Phenylalanine metabolism; Tryptophan metabolism; Carbon fixation by Calvin cycle; Folate biosynthesis; Isoquinoline alkaloid biosynthesis; Tropane, piperidine and pyridine alkaloid biosynthesis; Glucosinolate biosynthesis
